Mitophagy - animal - Solea solea (common sole)
KEGG pathway ssoe04137
Organism: Solea solea (common sole) (Eukaryotes > Animals > Fishes > other Teleostei)
Projected from a reference pathway through KEGG orthologs, so not all of it need apply to this organism.
Class: Cellular Processes > Transport and catabolism

## Interactions and regulation (reference wiring, genes placed by orthology)
* Key: -> activation, -| inhibition, => induced expression, =| repressed expression, --- binding, -+- dissociation, ..> indirect effect, -/- lost interaction, ... state change.
* 131459953 [AMFR] -> the complex of uba52 group (uba52, rps27a, 131446461 [UBB_C], 131458380 [UBB_C], 131458911 [UBB_C], 131458914 [UBB_C], 131460142 [UBB_C]) + mfn1b group (mfn1b, mfn2, rhot1b, rhot1a, rhot2, fkbp8, tomm70, 131465859 [FKBP8], 131470196 [FKBP8]) (ubiquitination)
* smurf1/smurf2/131466704 [SMURF] -> the complex of uba52 group + mfn1b group (ubiquitination)
* traf2b/traf2a/131446360 [TRAF2] -> the complex of uba52 group + mfn1b group (ubiquitination)
* marchf5l/marchf5 -> the complex of uba52 group + mfn1b group (ubiquitination)
* the complex of pink1 + tomm40l/tomm40/si:dkey-71l1.1 + tomm70 + tomm20b/tomm20a + tomm7 -> siah1; arih1/131447772 [ARIH1]; becn1
* the complex of pink1 + tomm40l/tomm40/si:dkey-71l1.1 + tomm70 + tomm20b/tomm20a + tomm7 -> prkn (phosphorylation)
* arih1/131447772 [ARIH1] -> the complex of uba52 group + mfn1b group (ubiquitination)
* siah1 -> the complex of uba52 group + mfn1b group (ubiquitination)
* prkn -> the complex of uba52 group + mfn1b group (ubiquitination)
* prkn -| mfn2
* mfn2 --- opa1
* pink1 -> bcl2l1/131461553 [BCL2L1] (phosphorylation)
* bcl2l1/131461553 [BCL2L1] -| pgam5
* pgam5 -| fundc1/131455359 [FUNDC1] (dephosphorylation)
* fundc1/131455359 [FUNDC1] --- gabarapa group (gabarapa, gabarapl2, map1lc3a, map1lc3c, map1lc3b, map1lc3cl, 131460113 [GABARAP], zgc:92606)
* huwe1 -> the complex of uba52 group + mfn1b group (ubiquitination)
* mul3/mul2/mul1 -> the complex of uba52 group + mfn1b group (ubiquitination)
* tbk1 -> sqstm1; calcoco2; optn (phosphorylation)
* calcoco2 --- gabarapa group
* sqstm1 --- gabarapa group
* optn --- gabarapa group
* usp8 -> prkn
* 131456559 [USP15] -| mfn1b group
* mfn1b group --- tax1bp1b/131447022 [TAX1BP1]; sqstm1; calcoco2; optn; nbr1a/nbr1b
* tax1bp1b/131447022 [TAX1BP1] --- gabarapa group
* nbr1a/nbr1b --- gabarapa group
* usp30 -| mfn1b group
* csnk2a2b group (csnk2a2b, csnk2b, 131459412 [CSNK2A], 131460859 [CSNK2A], 131471793 [CSNK2A], 131471233 [CSNK2B]) -| fundc1/131455359 [FUNDC1] (phosphorylation)
* src/131460730 [SRC] -| fundc1/131455359 [FUNDC1] (phosphorylation)
* ulk1b/ulk1a -> fundc1/131455359 [FUNDC1]; zgc:73226; bnip3la/131446028 [BNIP3L] (phosphorylation)
* bnip3la/131446028 [BNIP3L] --- gabarapa group
* zgc:73226 --- gabarapa group
* eif2ak3 -> eif2s1b (phosphorylation)
* eif2s1b -> atf4a/atf4b
* atf4a/atf4b => prkn
* hrasb group (hrasb, kras, mrasa, rras2, rras, zgc:55558) -> hif1aa/epas1a/hif1al (indirect effect)
* hif1aa/epas1a/hif1al => zgc:73226; bnip3la/131446028 [BNIP3L]
* mapk10 group (mapk10, mapk8b, mapk9, mapk8a) -> june/jun/131472824 [JUN] (phosphorylation)
* e2f1 => zgc:73226
* rela =| zgc:73226
* fkbp8/131465859 [FKBP8]/131470196 [FKBP8] --- gabarapa group
* mul3/mul2/mul1 --- gabarapa group
* samm50l/samm50 --- gabarapa group
* phb2b/131468222 [PHB2] --- gabarapa group
* nlrx1 --- gabarapa group
* mtx3/mtx1a/mtx2 --- gabarapa group
* sp1 => bnip3la/131446028 [BNIP3L]
* tp53 => bnip3la/131446028 [BNIP3L]
* rabgef1/rabgef1l/131463400 [RABGEF1] -> rab5aa group (rab5aa, rab5ab, rab5b, rab5c, 131448810 [RAB5C])
* the complex of mon1bb + ccz1 -> 131460391 [RAB7A]/131461304 [RAB7A]
* prkn -> mitfa/131468877 [MITF]; tfe3b/tfe3a (indirect effect)
* fis1 -> tbc1d15/tbc1d17/si:dkey-238d18.4
* tbc1d15/tbc1d17/si:dkey-238d18.4 -> 131460391 [RAB7A]/131461304 [RAB7A]

## Genes
* hrasb (131470074): (RefSeq) HRas proto-oncogene, GTPase b [K02833]
* uba52 (131465661): (RefSeq) ubiquitin-60S ribosomal protein L40 [K02927]
* rps27a (131474492): (RefSeq) ubiquitin-40S ribosomal protein S27a [K02977]
* 131459412: casein kinase II subunit alpha'-like [K03097; EC 2.7.11.1]
* 131460859: casein kinase II subunit alpha isoform X1 [K03097; EC 2.7.11.1]
* csnk2a2b (131470659): (RefSeq) casein kinase II subunit alpha' isoform X1 [K03097; EC 2.7.11.1]
* 131471793: casein kinase II subunit alpha-like [K03097; EC 2.7.11.1]
* csnk2b (131447813): casein kinase II subunit beta [K03115]
* 131471233: casein kinase II subunit beta [K03115]
* traf2b (131445853): (RefSeq) TNF receptor-associated factor 2 [K03173; EC 2.3.2.27]
* 131446360: TNF receptor-associated factor 2-like [K03173; EC 2.3.2.27]
* traf2a (131463639): (RefSeq) TNF receptor-associated factor 2 isoform X1 [K03173; EC 2.3.2.27]
* eif2s1b (131443654): translation initiation factor 2 subunit 1 [K03237]
* atf4a (131467225): cyclic AMP-dependent transcription factor ATF-4 [K04374]
* atf4b (131476137): cyclic AMP-dependent transcription factor ATF-4 [K04374]
* mapk10 (131446151): (RefSeq) mitogen-activated protein kinase 10 isoform X1 [K04440; EC 2.7.11.24]
* mapk8b (131449068): (RefSeq) mitogen-activated protein kinase 8 isoform X1 [K04440; EC 2.7.11.24]
* mapk9 (131472876): (RefSeq) mitogen-activated protein kinase 9 [K04440; EC 2.7.11.24]
* mapk8a (131474312): (RefSeq) mitogen-activated protein kinase 8 isoform X1 [K04440; EC 2.7.11.24]
* june (131446576): transcription factor AP-1 [K04448]
* jun (131465067): transcription factor AP-1 [K04448]
* 131472824: transcription factor AP-1 [K04448]
* tp53 (131456004): tumor protein p53 [K04451]
* siah1 (131470333): (RefSeq) E3 ubiquitin-protein ligase Siah1 [K04506; EC 2.3.2.27]
* prkn (131474403): (RefSeq) E3 ubiquitin-protein ligase parkin isoform X1 [K04556; EC 2.3.2.31]
* 131461553: bcl-2-like protein 1 [K04570]
* bcl2l1 (131468363): (RefSeq) bcl-2-like protein 1 isoform X1 [K04570]
* 131466704: E3 ubiquitin-protein ligase SMURF2-like isoform X1 [K04678; EC 2.3.2.26]
* smurf1 (131475190): (RefSeq) E3 ubiquitin-protein ligase SMURF1 isoform X1 [K04678; EC 2.3.2.26]
* smurf2 (131475333): (RefSeq) E3 ubiquitin-protein ligase SMURF2 [K04678; EC 2.3.2.26]
* sp1 (131460232): transcription factor Sp1 [K04684]
* rela (131456261): transcription factor p65 [K04735]
* tbk1 (131457179): (RefSeq) serine/threonine-protein kinase TBK1 [K05410; EC 2.7.11.10]
* pink1 (131469202): (RefSeq) serine/threonine-protein kinase PINK1, mitochondrial [K05688; EC 2.7.11.1]
* 131460730: proto-oncogene tyrosine-protein kinase Src-like isoform X1 [K05704; EC 2.7.10.2]
* src (131468324): (RefSeq) proto-oncogene tyrosine-protein kinase Src isoform X1 [K05704; EC 2.7.10.2]
* mfn2 (131468855): mitofusin 2 [K06030; EC 3.6.5.-]
* samm50l (131457264): (RefSeq) sorting and assembly machinery component 50 homolog B [K07277]
* samm50 (131470142): (RefSeq) sorting and assembly machinery component 50 homolog A isoform X1 [K07277]
* kras (131470494): GTPase KRas [K07827]
* zgc:55558 (131476171): GTPase KRas [K07827]
* rras2 (131459623): (RefSeq) ras-related protein R-Ras2 isoform X1 [K07830]
* rras (131475311): (RefSeq) ras-related protein R-Ras [K07830]
* mrasa (131454434): Ras-related protein M-Ras [K07831]
* rhot1b (131467485): mitochondrial Rho GTPase 1 [K07870; EC 3.6.5.-]
* rhot1a (131475185): mitochondrial Rho GTPase 1 [K07870; EC 3.6.5.-]
* rhot2 (131448509): mitochondrial Rho GTPase 2 [K07871; EC 3.6.5.-]
* rab5aa (131447216): (RefSeq) RAB5A, member RAS oncogene family, a [K07887]
* rab5ab (131471357): (RefSeq) RAB5A, member RAS oncogene family, b [K07887]
* rab5b (131475383): (RefSeq) ras-related protein Rab-5B [K07888]
* 131448810: ras-related protein Rab-5C-like [K07889]
* rab5c (131475007): (RefSeq) ras-related protein Rab-5C [K07889]
* 131460391: ras-related protein rab7 [K07897; EC 3.6.5.2]
* 131461304: ras-related protein rab7-like [K07897; EC 3.6.5.2]
* hif1aa (131444461): hypoxia-inducible factor 1 alpha [K08268]
* epas1a (131448370): hypoxia-inducible factor 1 alpha [K08268]
* hif1al (131462661): hypoxia-inducible factor 1 alpha [K08268]
* becn1 (131448461): beclin [K08334]
* gabarapa (131456099): (RefSeq) GABA(A) receptor-associated protein a [K08341]
* 131460113: gamma-aminobutyric acid receptor-associated protein-like 2 [K08341]
* gabarapl2 (131470446): (RefSeq) gamma-aminobutyric acid receptor-associated protein-like 2 [K08341]
* zgc:92606 (131471753): (RefSeq) gamma-aminobutyric acid receptor-associated protein-like 1 [K08341]
* 131446461: polyubiquitin-B isoform X1 [K08770]
* 131458380: polyubiquitin [K08770]
* 131458911: polyubiquitin-C [K08770]
* 131458914: polyubiquitin-B isoform X1 [K08770]
* 131460142: polyubiquitin-C-like [K08770]
* eif2ak3 (131444737): (RefSeq) eukaryotic translation initiation factor 2-alpha kinase 3 [K08860; EC 2.7.11.1]
* tfe3b (131460690): transcription factor E3 [K09105]
* tfe3a (131468565): transcription factor E3 [K09105]
* foxo3b (131443641): forkhead box protein O3 [K09408]
* foxo3a (131444440): forkhead box protein O3 [K09408]
* foxo6b (131447800): forkhead box protein O3 [K09408]
* mitfa (131460492): microphthalmia-associated transcription factor [K09455]
* 131468877: microphthalmia-associated transcription factor [K09455]
* 131465859: peptidyl-prolyl cis-trans isomerase FKBP8-like [K09574; EC 5.2.1.8]
* fkbp8 (131466245): (RefSeq) peptidyl-prolyl cis-trans isomerase FKBP8 isoform X1 [K09574; EC 5.2.1.8]
* 131470196: peptidyl-prolyl cis-trans isomerase FKBP8-like isoform X1 [K09574; EC 5.2.1.8]
* map1lc3a (131460813): microtubule-associated protein 1 light chain [K10435]
* map1lc3c (131467120): microtubule-associated protein 1 light chain [K10435]
* map1lc3b (131470496): microtubule-associated protein 1 light chain [K10435]
* map1lc3cl (131472688): microtubule-associated protein 1 light chain [K10435]
* huwe1 (131468959): (RefSeq) E3 ubiquitin-protein ligase HUWE1 isoform X1 [K10592; EC 2.3.2.26]
* 131459953: E3 ubiquitin-protein ligase AMFR-like [K10636; EC 2.3.2.36]
* marchf5l (131446813): (RefSeq) E3 ubiquitin-protein ligase MARCHF5 [K10660; EC 2.3.2.27]
* marchf5 (131474378): (RefSeq) E3 ubiquitin-protein ligase MARCH5 isoform X1 [K10660; EC 2.3.2.27]
* tomm40l (131447764): (RefSeq) mitochondrial import receptor subunit TOM40B [K11518]
* si:dkey-71l1.1 (131458903): (RefSeq) mitochondrial import receptor subunit TOM40B isoform X1 [K11518]
* tomm40 (131471985): (RefSeq) mitochondrial import receptor subunit TOM40 homolog [K11518]
* usp8 (131460105): (RefSeq) ubiquitin carboxyl-terminal hydrolase 8 [K11839; EC 3.4.19.12]
* usp30 (131463747): (RefSeq) ubiquitin carboxyl-terminal hydrolase 30 isoform X1 [K11851; EC 3.4.19.12]
* 131447772: E3 ubiquitin-protein ligase arih1-like [K11968; EC 2.3.2.31]
* arih1 (131470549): (RefSeq) E3 ubiquitin-protein ligase arih1 isoform X1 [K11968; EC 2.3.2.31]
* nlrx1 (131463199): NLR family member X1 [K12653]
* vcp (131463897): (RefSeq) transitional endoplasmic reticulum ATPase isoform X1 [K13525]
* zgc:136908 (131467582): (RefSeq) transitional endoplasmic reticulum ATPase isoform X1 [K13525]
* sqstm1 (131472980): (RefSeq) sequestosome-1 isoform X1 [K14381]
* zgc:73226 (131446345): (RefSeq) BCL2/adenovirus E1B 19 kDa protein-interacting protein 3 [K15464]
* 131446028: BCL2/adenovirus E1B 19 kDa protein-interacting protein 3-like isoform X1 [K15465]
* bnip3la (131464337): (RefSeq) BCL2 interacting protein 3 like a [K15465]
* pgam5 (131464628): (RefSeq) serine/threonine-protein phosphatase PGAM5, mitochondrial isoform X1 [K15637; EC 3.1.3.16]
* mul3 (131464133): mitochondrial ubiquitin ligase activator of nfkb 1-A [K15688; EC 2.3.2.27]
* mul2 (131464248): (RefSeq) mitochondrial ubiquitin ligase activator of nfkb 1-A [K15688; EC 2.3.2.27]
* mul1 (131468612): (RefSeq) mitochondrial ubiquitin ligase activator of NFKB 1 [K15688; EC 2.3.2.27]
* opa1 (131465744): (RefSeq) dynamin-like 120 kDa protein, mitochondrial isoform X1 [K17079; EC 3.6.5.5]
* phb2b (131466252): (RefSeq) prohibitin-2b [K17081]
* 131468222: prohibitin-2-like isoform X1 [K17081]
* e2f1 (131469002): transcription factor E2F1 [K17454]
* tomm70 (131465755): (RefSeq) mitochondrial import receptor subunit TOM70 [K17768]
* tomm20b (131467118): (RefSeq) mitochondrial import receptor subunit TOM20 homolog B [K17770]
* tomm20a (131474068): (RefSeq) translocase of outer mitochondrial membrane 20 [K17770]
* tomm7 (131446985): (RefSeq) mitochondrial import receptor subunit TOM7 homolog [K17771]
* mtx3 (131463632): metaxin [K17776]
* mtx1a (131471361): metaxin [K17776]
* mtx2 (131473560): metaxin [K17776]
* atg9a (131445168): autophagy-related protein 9 [K17907]
* atg9b (131461107): autophagy-related protein 9 [K17907]
* fis1 (131457235): mitochondrial fission 1 protein [K17969]
* 131455359: FUN14 domain-containing protein 1 [K17986]
* fundc1 (131455458): FUN14 domain-containing protein 1 [K17986]
* nbr1a (131448528): next to BRCA1 gene 1 protein [K17987]
* nbr1b (131475183): next to BRCA1 gene 1 protein [K17987]
* tbc1d17 (131475297): TBC1 domain family member 17 [K19945]
* optn (131457342): optineurin [K19946]
* rabgef1 (131458710): Rab5 GDP/GTP exchange factor [K20131]
* rabgef1l (131462100): Rab5 GDP/GTP exchange factor [K20131]
* 131463400: Rab5 GDP/GTP exchange factor [K20131]
* tbc1d15 (131469547): TBC1 domain family member 15 [K20168]
* si:dkey-238d18.4 (131471307): TBC1 domain family member 15 [K20168]
* mon1bb (131461392): vacuolar fusion protein MON1 [K20195]
* 131456559: ubiquitin carboxyl-terminal hydrolase 15-like isoform X1 [K21343; EC 3.4.19.12]
* 131447022: Tax1-binding protein 1 [K21347]
* tax1bp1b (131471113): Tax1-binding protein 1 [K21347]
* calcoco2 (131448416): calcium-binding and coiled-coil domain-containing protein 2 [K21348]
* mfn1b (131465855): mitofusin 1 [K21356; EC 3.6.5.-]
* ulk1b (131446208): (RefSeq) serine/threonine-protein kinase ULK1 [K21357; EC 2.7.11.1]
* ulk1a (131464297): (RefSeq) serine/threonine-protein kinase ULK1a isoform X1 [K21357; EC 2.7.11.1]
* ccz1 (131448095): vacuolar fusion protein CCZ1, animal type [K27045]
